755172.32 (emmamglass/ProbioticsAndWomensHealth): Fatty acid biosynthesis
Organism: Aedoeadaptatus coxii
9 reactions and 5 genes.
The model file names no subsystems; reactions are grouped by the subsystem or pathway that their identifiers have in BiGG, VMH, KEGG or MetaCyc, so a group may be only a fragment of its pathway.
Identifiers like bha:BH2006 are KEGG genes, often of other species, which seem to stand in for this genome's matching genes.

1. Acyl-Coenzyme A Ligase (rxn37337_c), EC 6.2.1.3
   Palmitate + ATP + CoA -> Palmitoyl-CoA + PPi + AMP + H+  (cytosol)
   Genes: bha:BH2006

2. (3R)-3-Hydroxypalmitoyl-[acyl-carrier-protein]:NADP+ oxidoreductase (rxn31257_c), EC 1.1.1.100, 2.3.1.85, 2.3.1.86
   R-3-hydroxypalmitoyl-acyl-carrierprotein- + NADP + 2 H+ <-> 3-oxohexadecanoyl-acp + NADPH  (cytosol)
   Genes: bhan:CGC63_13375 or dwd:DSCW_59070 or apr:Apre_0544

3. 3-Oxo-Dodecanoyl-[Acyl-Carrier Protein] Reductase (rxn38489_c), EC 1.1.1.100, 2.3.1.85, 2.3.1.86
   D-3-Hydroxydodecanoyl-[acp] + NADP <-> 3-oxododecanoyl-acp + NADPH  (cytosol)
   Genes: bhan:CGC63_13375 or dwd:DSCW_59070 or apr:Apre_0544

4. (3R)-3-Hydroxydecanoyl-[acyl-carrier-protein]:NADP+ oxidoreductase (rxn31255_c), EC 1.1.1.100, 2.3.1.85, 2.3.1.86
   (R)-3-Hydroxydecanoyl-[acyl-carrier protein] + NADP <-> 3-oxodecanoyl-acp + NADPH + H+  (cytosol)
   Genes: bhan:CGC63_13375 or dwd:DSCW_59070 or apr:Apre_0544

5. (3R)-3-Hydroxybutanoyl-[acyl-carrier protein]:NADP+ oxidoreductase (rxn31254_c), EC 1.1.1.100, 2.3.1.85, 2.3.1.86
   (R)-3-Hydroxybutanoyl-[acyl-carrier protein] + NADP <-> Acetoacetyl-ACP + NADPH  (cytosol)
   Genes: bhan:CGC63_13375 or dwd:DSCW_59070 or apr:Apre_0544

6. 3-Oxo-Meristoyl-[Acyl-Carrier Protein] Reductase (rxn38492_c), EC 1.1.1.100, 2.3.1.85, 2.3.1.86
   HMA + NADP <-> 3-oxotetradecanoyl-acp + NADPH  (cytosol)
   Genes: bhan:CGC63_13375 or dwd:DSCW_59070 or apr:Apre_0544

7. (3R)-3-Hydroxyoctanoyl-[acyl-carrier-protein]:NADP+ oxidoreductase (rxn31256_c), EC 1.1.1.100, 2.3.1.85, 2.3.1.86
   (R)-3-Hydroxyoctanoyl-[acyl-carrier protein] + NADP <-> 3-oxooctanoyl-acp + NADPH + H+  (cytosol)
   Genes: bhan:CGC63_13375 or dwd:DSCW_59070 or apr:Apre_0544

8. 3-Hydroxyhexanoyl-[Acyl-Carrier Protein] Reductase (rxn38484_c), EC 1.1.1.100, 2.3.1.85, 2.3.1.86
   D-3-Hydroxyhexanoyl-[acp] + NADP <-> 3-Oxohexanoyl-[acp] + NADPH  (cytosol)
   Genes: bhan:CGC63_13375 or dwd:DSCW_59070 or apr:Apre_0544

9. ACCOACr (rxn38011_c), EC 6.4.1.2
   ATP + Acetyl-CoA + H2CO3 -> Malonyl-CoA + ADP + Phosphate + H+  (cytosol)
   Genes: ccro:CMC5_046310

Genes: bha:BH2006, bhan:CGC63_13375, dwd:DSCW_59070, apr:Apre_0544, ccro:CMC5_046310